Organism: Vibrio aquimaris. Proteins placed by automatic annotation (unreviewed entries).

Sub-pathway: (S)-allantoin from urate
Step 3 of 3: 2-oxo-4-hydroxy-4-carboxy-5-ureidoimidazoline decarboxylase (EC 4.1.1.97). Genes: pucL (FIV01_18745, A0A5P9CRL7)
  5-hydroxy-2-oxo-4-ureido-2,5-dihydro-1H-imidazole-5-carboxylate + H(+) = (S)-allantoin + CO2 [RHEA:26301]

Pathway: urate degradation (purine metabolism) in Vibrio aquimaris.
